PpGpp biosynthesis in Marinobacter lutaoensis

Class: Purine metabolism. Proteins placed by automatic annotation (unreviewed entries).

Sub-pathway: ppGpp from GDP
Step 1 of 1: guanosine-3',5'-bis(diphosphate) 3'-diphosphatase (EC 3.1.7.2). Genes: BTO32_16180 (A0A1V2DNV9)
  guanosine 3',5'-bis(diphosphate) + H2O = GDP + diphosphate + H(+) [RHEA:14253]
